Biotin biosynthesis in Erythrobacter dokdonensis DSW-74

Class: Cofactor biosynthesis. Proteins placed by automatic annotation (unreviewed entries).

Sub-pathway: biotin from 7,8-diaminononanoate
Step 2 of 2: biotin synthase (EC 2.8.1.6). Genes: bioB (I603_0317, A0A1A7BKD4)
  (4R,5S)-dethiobiotin + (sulfur carrier)-SH + 2 reduced [2Fe-2S]-[ferredoxin] + 2 S-adenosyl-L-methionine = (sulfur carrier)-H + biotin + 2 5'-deoxyadenosine + 2 L-methionine + 2 oxidized [2Fe-2S]-[ferredoxin] [RHEA:22060]
